Organism: Cucumis sativus
Source: MapMan bin assignment (MapMan store resource 536)

Genes assigned to this bin (1):
- csav3_7g026910

MapMan bin: RNA processing > organelle machinery > pre-RNA splicing > mitochondrial RNA splicing > splicing factor (ABO5)
Identifier: 16.6.1.2.15
Parent bin: RNA processing > organelle machinery > pre-RNA splicing > mitochondrial RNA splicing
